DTDP-L-rhamnose biosynthesis in Jeotgalibaca porci

Class: Carbohydrate biosynthesis. Proteins placed by automatic annotation (unreviewed entries).

Member: dTDP-4-dehydrorhamnose 3,5-epimerase (EC 5.1.3.13). Genes: rfbC (G7058_03600, A0A6G7WG87)
  dTDP-4-dehydro-6-deoxy-alpha-D-glucose = dTDP-4-dehydro-beta-L-rhamnose [RHEA:16969]
Other members. Genes: rfbD (G7058_03590, A0A6G7WG83)
